Gluconeogenesis in Micromonospora pallida

Class: Carbohydrate biosynthesis. Proteins placed by automatic annotation (unreviewed entries).

Member: phosphoenolpyruvate carboxykinase (GTP) (EC 4.1.1.32). Genes: pckG (GA0074692_4230, A0A1C6T2L2)
  oxaloacetate + GTP = phosphoenolpyruvate + GDP + CO2 [RHEA:10388]
Member: fructose-bisphosphatase (EC 3.1.3.11). Genes: GA0074692_4215 (A0A1C6T2P8)
  beta-D-fructose 1,6-bisphosphate + H2O = beta-D-fructose 6-phosphate + phosphate [RHEA:11064]
Member: triose-phosphate isomerase (EC 5.3.1.1). Genes: tpiA (GA0074692_0544, A0A1C6RPH8), GA0074692_2635 (A0A1C6SHH6)
  D-glyceraldehyde 3-phosphate = dihydroxyacetone phosphate [RHEA:18585]
